Fatty acids biosynthesis in Eleftheria terrae P9846-PB

Genome GCF_030419005.1 (Betaproteobacteria); 15 of 15 orthologous groups present.

- AccA, Acetyl-CoA carboxylase alpha subunit (COG0825; EC 6.4.1.2): N7L95_RS24340 (WP_301257819.1, 324 aa)
  hydrogencarbonate + acetyl-CoA + ATP = malonyl-CoA + ADP + phosphate + H(+)
- AccB, Biotin carboxyl carrier protein (COG0511): N7L95_RS19800 (WP_301256968.1, 156 aa)
- AccC, Biotin carboxylase (COG0439; EC 6.3.4.14): N7L95_RS16835 (WP_301256416.1, 413 aa), N7L95_RS16840 (WP_301256417.1, 441 aa), N7L95_RS19795 (WP_301256967.1, 449 aa)
  N(6)-biotinyl-L-lysyl-[protein] + hydrogencarbonate + ATP = N(6)-carboxybiotinyl-L-lysyl-[protein] + ADP + phosphate + H(+)
- AccD, Acetyl-CoA carboxylase beta subunit (COG0777; EC 6.4.1.2): N7L95_RS22630 (WP_301257505.1, 290 aa)
  hydrogencarbonate + acetyl-CoA + ATP = malonyl-CoA + ADP + phosphate + H(+)
- FabD, Malonyl CoA-acyl carrier protein transacylase (COG0331; EC 2.3.1.39): N7L95_RS09515 (WP_301259578.1, 312 aa), N7L95_RS27710 (WP_301260864.1, 289 aa)
  holo-[ACP] + malonyl-CoA = malonyl-[ACP] + CoA
- FabH, 3-oxoacyl-[acyl-carrier-protein] synthase III (COG0332; EC 2.3.1.41;EC 2.3.1.180): N7L95_RS03930 (WP_301258519.1, 326 aa), N7L95_RS09520 (WP_301259579.1, 330 aa), N7L95_RS12270 (WP_301255543.1, 314 aa)
  a fatty acyl-[ACP] + malonyl-[ACP] + H(+) = a 3-oxoacyl-[ACP] + holo-[ACP] + CO2; malonyl-[ACP] + acetyl-CoA + H(+) = 3-oxobutanoyl-[ACP] + CO2 + CoA
- FabG, 3-oxoacyl-[acyl-carrier-protein] reductase (COG1028; EC 1.1.1.100): N7L95_RS01750 (WP_301258101.1, 256 aa), N7L95_RS02180 (WP_301258171.1, 245 aa), N7L95_RS02430 (WP_301258219.1, 261 aa), N7L95_RS02825 (WP_301258295.1, 259 aa), N7L95_RS03610 (WP_301258456.1, 286 aa), N7L95_RS03785 (WP_301258490.1, 245 aa), N7L95_RS05300 (WP_301258777.1, 253 aa), N7L95_RS07295 (WP_301259162.1, 245 aa), N7L95_RS07470 (WP_301259194.1, 259 aa), N7L95_RS08595 (WP_301259403.1, 250 aa), N7L95_RS08620 (WP_301259407.1, 244 aa), N7L95_RS08690 (WP_301259421.1, 255 aa), N7L95_RS09510 (WP_301259577.1, 249 aa), N7L95_RS10815 (WP_301259830.1, 222 aa), N7L95_RS11300 (WP_301259918.1, 239 aa), N7L95_RS12070 (WP_301255506.1, 261 aa), N7L95_RS12710 (WP_301255615.1, 261 aa), N7L95_RS14650 (WP_301255986.1, 265 aa), N7L95_RS15830 (WP_301256220.1, 249 aa), N7L95_RS20980 (WP_301260204.1, 338 aa), N7L95_RS23475 (WP_301257664.1, 260 aa), N7L95_RS24150 (WP_301257785.1, 252 aa), N7L95_RS24670 (WP_301260272.1, 303 aa), N7L95_RS25245 (WP_301260384.1, 200 aa), N7L95_RS25950 (WP_301260519.1, 258 aa), N7L95_RS27740 (WP_301260870.1, 3880 aa), N7L95_RS29155 (WP_301261106.1, 5329 aa), N7L95_RS29170 (WP_301261107.1, 2515 aa), N7L95_RS29505 (WP_301261168.1, 260 aa)
  a (3R)-hydroxyacyl-[ACP] + NADP(+) = a 3-oxoacyl-[ACP] + NADPH + H(+)
- FabA, 3-hydroxymyristoyl/3-hydroxydecanoyl-[acyl carrier protein] dehydratase (COG0764; EC 4.2.1.59): N7L95_RS04465 (WP_301258617.1, 148 aa), N7L95_RS07250 (WP_301259153.1, 107 aa)
  a (3R)-hydroxyacyl-[ACP] = a (2E)-enoyl-[ACP] + H2O
- FabI, Enoyl-[acyl-carrier-protein] reductase (COG0623; EC 1.3.1.9): N7L95_RS00770 (WP_301257916.1, 264 aa), N7L95_RS08630 (WP_301259408.1, 242 aa), N7L95_RS26005 (WP_301260530.1, 260 aa)
  a 2,3-saturated acyl-[ACP] + NAD(+) = a (2E)-enoyl-[ACP] + NADH + H(+)
- FabB, 3-oxoacyl-[acyl-carrier-protein] synthase (COG0304; EC 2.3.1.41): N7L95_RS07280 (WP_301259159.1, 394 aa), N7L95_RS09500 (WP_301259575.1, 414 aa), N7L95_RS29145 (WP_301261104.1, 406 aa), N7L95_RS29365 (WP_301261141.1, 439 aa)
  a fatty acyl-[ACP] + malonyl-[ACP] + H(+) = a 3-oxoacyl-[ACP] + holo-[ACP] + CO2
- PaaJ, Acetyl-CoA acetyltransferase (COG0183; EC 2.3.1.9): N7L95_RS02410 (WP_301258215.1, 391 aa), N7L95_RS03790 (WP_301258491.1, 393 aa), N7L95_RS09835 (WP_301259641.1, 399 aa), N7L95_RS10825 (WP_301259832.1, 392 aa), N7L95_RS19465 (WP_301256907.1, 400 aa), N7L95_RS24685 (WP_301260275.1, 401 aa)
  2 acetyl-CoA = acetoacetyl-CoA + CoA
- FadB, 3-hydroxyacyl-CoA dehydrogenase (COG1250; EC 1.1.1.35): N7L95_RS02405 (WP_301258214.1, 697 aa), N7L95_RS09840 (WP_301259642.1, 794 aa), N7L95_RS24680 (WP_301260274.1, 715 aa)
  a (3S)-3-hydroxyacyl-CoA + NAD(+) = a 3-oxoacyl-CoA + NADH + H(+)
- CaiD, Enoyl-CoA hydratase/carnithine racemase (COG1024; EC 4.2.1.17;EC 4.2.1.149): N7L95_RS00620 (WP_301257887.1, 258 aa), N7L95_RS00810 (WP_301257923.1, 371 aa), N7L95_RS02405 (WP_301258214.1, 697 aa), N7L95_RS02835 (WP_301260052.1, 296 aa), N7L95_RS09605 (WP_301259595.1, 262 aa), N7L95_RS09825 (WP_301259639.1, 254 aa), N7L95_RS09840 (WP_301259642.1, 794 aa), N7L95_RS10795 (WP_301259826.1, 261 aa), N7L95_RS24680 (WP_301260274.1, 715 aa), N7L95_RS27040 (WP_301260748.1, 235 aa), N7L95_RS29130 (WP_301261101.1, 249 aa), N7L95_RS29135 (WP_301261102.1, 257 aa), N7L95_RS29155 (WP_301261106.1, 5329 aa)
  (1) a 4-saturated-(3S)-3-hydroxyacyl-CoA = a (3E)-enoyl-CoA + H2O. (2) a (3S)-3-hydroxyacyl-CoA = a (2E)-enoyl-CoA + H2O; (R)-carnitinyl-CoA = crotonobetainyl-CoA + H2O
- CaiA, Acyl-CoA dehydrogenase (COG1960; EC 1.3.99.-): N7L95_RS00595 (WP_301257882.1, 405 aa), N7L95_RS01840 (WP_301258117.1, 384 aa), N7L95_RS02415 (WP_301258216.1, 610 aa), N7L95_RS02445 (WP_301258222.1, 556 aa), N7L95_RS02840 (WP_301258297.1, 389 aa), N7L95_RS03265 (WP_301258385.1, 386 aa), N7L95_RS07425 (WP_301259186.1, 397 aa), N7L95_RS07430 (WP_301259187.1, 380 aa), N7L95_RS09175 (WP_301259513.1, 393 aa), N7L95_RS09850 (WP_301259644.1, 596 aa), N7L95_RS10020 (WP_301259678.1, 409 aa), N7L95_RS10810 (WP_301259829.1, 376 aa), N7L95_RS10840 (WP_301259835.1, 392 aa), N7L95_RS11675 (WP_301259985.1, 395 aa), N7L95_RS17700 (WP_301256567.1, 386 aa), N7L95_RS24020 (WP_301257759.1, 601 aa), N7L95_RS27790 (WP_301260879.1, 380 aa), N7L95_RS27795 (WP_301260880.1, 411 aa), N7L95_RS27840 (WP_301260889.1, 414 aa), N7L95_RS27860 (WP_301260893.1, 386 aa)
- AcpP, Acyl carrier protein (COG0236): N7L95_RS03445 (WP_301258418.1, 730 aa), N7L95_RS03460 (WP_301258421.1, 88 aa), N7L95_RS04885 (WP_301258694.1, 1105 aa), N7L95_RS06420 (WP_301258989.1, 117 aa), N7L95_RS07235 (WP_301259150.1, 89 aa), N7L95_RS09335 (WP_301259544.1, 84 aa), N7L95_RS09505 (WP_301259576.1, 79 aa), N7L95_RS12275 (WP_301255544.1, 579 aa), N7L95_RS16020 (WP_301256257.1, 112 aa), N7L95_RS27720 (WP_301260866.1, 612 aa), N7L95_RS27740 (WP_301260870.1, 3880 aa), N7L95_RS28720 (WP_301261037.1, 1719 aa), N7L95_RS29155 (WP_301261106.1, 5329 aa), N7L95_RS29170 (WP_301261107.1, 2515 aa)
